Nucleotides and nucleic acids in Desulfovibrio longus DSM 6739
Subsystem of EMBL GEMs Desulfovibrio longus DSM 6739, a genome-scale metabolic model of Desulfovibrio longus DSM 6739. It holds 5 reactions and 1 gene.
The model file names no subsystems; reactions are grouped by the subsystem or pathway that their identifiers have in BiGG, VMH, KEGG or MetaCyc, so a group may be only a fragment of its pathway.

1. 3  nucleotidase  3  AMP, EC 3.1.3.6
   H2O + 3'-AMP -> Adenosine + Phosphate  (cytosol)
   Genes: WP_081650485.1

2. 3  nucleotidase  3  UMP, EC 3.1.3.6
   H2O + 3'-UMP -> Phosphate + Uridine  (cytosol)
   Genes: WP_081650485.1

3. 3  nucleotidase  3  cMP, EC 3.1.3.6
   H2O + 3'-cmp -> Cytidine + Phosphate  (cytosol)
   Genes: WP_081650485.1

4. 3  nucleotidase  guanosine 3  phosphate, EC 3.1.3.6
   H2O + 3'-GMP -> Guanosine + Phosphate  (cytosol)
   Genes: WP_081650485.1

5. Deoxycytidine kinase, EC 2.7.1.145, 2.7.1.213, 2.7.1.74
   ATP + Deoxycytidine -> ADP + DCMP + H+  (cytosol)